Protoporphyrin-IX biosynthesis in Erwinia tasmaniensis Et1/99

Class: Porphyrin-containing compound metabolism. Proteins placed by automatic annotation (unreviewed entries).

Sub-pathway: coproporphyrinogen-III from 5-aminolevulinate
Step 1 of 4: porphobilinogen synthase (EC 4.2.1.24). Genes: hemB (ETA_14490, B2VJC4)
  2 5-aminolevulinate = porphobilinogen + 2 H2O + H(+) [RHEA:24064]
Step 3 of 4: uroporphyrinogen-III synthase (EC 4.2.1.75). Genes: hemD (ETA_02110, B2VG54)
  hydroxymethylbilane = uroporphyrinogen III + H2O [RHEA:18965]

Sub-pathway: protoporphyrinogen-IX from coproporphyrinogen-III (AdoMet route)
Step 1 of 1: coproporphyrinogen dehydrogenase (EC 1.3.98.3). Genes: hemN (ETA_00270, B2VFA1)
  coproporphyrinogen III + 2 S-adenosyl-L-methionine = protoporphyrinogen IX + 2 5'-deoxyadenosine + 2 L-methionine + 2 CO2 [RHEA:15425]

Sub-pathway: protoporphyrin-IX from protoporphyrinogen-IX
Step 1 of 1: protoporphyrinogen IX dehydrogenase (quinone) (EC 1.3.5.3). Genes: hemG (ETA_02500, B2VGZ7)
  protoporphyrinogen IX + 3 a ubiquinone = protoporphyrin IX + 3 a ubiquinol [RHEA:63936]
  protoporphyrinogen IX + 3 a quinone = protoporphyrin IX + 3 a quinol [RHEA:65032]
  protoporphyrinogen IX + 3 a menaquinone = protoporphyrin IX + 3 a menaquinol [RHEA:27409]
